# RrC841_p6 targets (part 2 of 2)

Organism: Raphanus raphanistrum
Source: PlantRegMap
Method: promoter scan with the factor's binding motif, no further support

Genes with the motif in their promoter, continued:
RrC2992_p1, RrC2993_p2, RrC29972_p1, RrC29997_p1, RrC299_p1, RrC29_p2, RrC2_p12, RrC30030_p1, RrC3008_p3, RrC30097_p1, RrC3009_p3, RrC300_p6, RrC3011_p2, RrC3017_p5, RrC3020_p2, RrC3024_p3, RrC3025_p1, RrC30275_p1, RrC302_p1, RrC3035_p2, RrC30397_p1, RrC303_p3, RrC30411_p1, RrC30427_p1, RrC3042_p4,
RrC3044_p1, RrC3047_p3, RrC30486_p1, RrC304_p3, RrC304_p4, RrC3054_p1, RrC3056_p1, RrC3058_p1, RrC305_p6, RrC30624_p1, RrC3062_p3, RrC30642_p1, RrC3066_p4, RrC306_p7, RrC3071_p6, RrC3072_p1, RrC3073_p2, RrC30762_p1, RrC3077_p3, RrC307_p1, RrC307_p8, RrC307_p9, RrC30827_p1, RrC3083_p3, RrC30847_p1,
RrC30885_p1, RrC30886_p1, RrC3088_p2, RrC308_p3, RrC308_p6, RrC308_p7, RrC3093_p2, RrC3094_p2, RrC30951_p1, RrC3097_p2, RrC3097_p3, RrC30_p7, RrC3101_p5, RrC31026_p1, RrC3103_p3, RrC3105_p3, RrC3106_p1, RrC31098_p1, RrC3109_p1, RrC310_p10, RrC310_p9, RrC31125_p1, RrC3114_p4, RrC31159_p1, RrC31193_p1,
RrC31197_p1, RrC311_p10, RrC3120_p2, RrC31273_p1, RrC312_p4, RrC31307_p1, RrC3135_p3, RrC313_p11, RrC313_p12, RrC3142_p2, RrC3144_p4, RrC3147_p4, RrC314_p2, RrC31536_p1, RrC3153_p6, RrC3154_p2, RrC315_p8, RrC3162_p1, RrC316_p7, RrC3171_p2, RrC3173_p3, RrC31751_p1, RrC3176_p1, RrC3177_p3, RrC3177_p4,
RrC3178_p2, RrC317_p5, RrC3181_p2, RrC3183_p1, RrC31903_p1, RrC31916_p1, RrC31936_p1, RrC3193_p1, RrC3195_p1, RrC3197_p1, RrC3198_p2, RrC319_p2, RrC319_p3, RrC31_p6, RrC3203_p2, RrC3208_p1, RrC320_p4, RrC3210_p2, RrC32147_p1, RrC3217_p1, RrC321_p2, RrC321_p4, RrC321_p6, RrC32200_p1, RrC3222_p3,
RrC3222_p4, RrC3225_p1, RrC3225_p2, RrC32308_p1, RrC3230_p1, RrC32318_p1, RrC3238_p4, RrC3239_p2, RrC323_p5, RrC3242_p2, RrC32435_p1, RrC32441_p1, RrC3253_p3, RrC3253_p4, RrC3253_p5, RrC32587_p1, RrC3258_p2, RrC3258_p4, RrC3258_p5, RrC3259_p2, RrC325_p10, RrC325_p4, RrC3264_p1, RrC3270_p2, RrC3273_p3,
RrC3273_p4, RrC32744_p1, RrC3274_p1, RrC3279_p2, RrC3279_p3, RrC327_p5, RrC3281_p2, RrC3284_p5, RrC3288_p3, RrC328_p4, RrC32_p8, RrC32_p9, RrC330_p2, RrC3312_p1, RrC33142_p1, RrC33157_p1, RrC33177_p1, RrC331_p5, RrC33203_p1, RrC3321_p2, RrC33273_p1, RrC332_p1, RrC3333_p3, RrC3335_p2, RrC3338_p2,
RrC3338_p3, RrC3341_p1, RrC3341_p4, RrC3347_p3, RrC334_p5, RrC33500_p1, RrC33507_p1, RrC3353_p1, RrC3354_p2, RrC3354_p3, RrC3356_p3, RrC3359_p1, RrC3359_p2, RrC33619_p1, RrC3361_p2, RrC3361_p3, RrC3362_p4, RrC3367_p3, RrC336_p1, RrC33718_p1, RrC3372_p1, RrC3375_p2, RrC3379_p2, RrC337_p3, RrC3384_p1,
RrC3386_p1, RrC3388_p1, RrC3389_p2, RrC338_p1, RrC3391_p4, RrC3393_p2, RrC3395_p1, RrC33973_p1, RrC33983_p1, RrC3398_p3, RrC339_p7, RrC339_p9, RrC33_p4, RrC33_p5, RrC33_p9, RrC3400_p1, RrC34053_p1, RrC3406_p2, RrC340_p1, RrC340_p10, RrC340_p9, RrC34107_p1, RrC3415_p3, RrC3416_p1, RrC341_p3,
RrC34245_p1, RrC3427_p3, RrC342_p7, RrC34307_p1, RrC34315_p1, RrC3431_p2, RrC34322_p1, RrC3435_p2, RrC343_p5, RrC3449_p3, RrC344_p5, RrC344_p8, RrC3450_p2, RrC3454_p4, RrC34573_p1, RrC3458_p2, RrC34630_p1, RrC3464_p1, RrC3475_p4, RrC3475_p5, RrC34824_p1, RrC3487_p2, RrC3488_p3, RrC34956_p1, RrC3499_p2,
RrC349_p2, RrC349_p5, RrC34_p13, RrC3500_p2, RrC35023_p1, RrC3507_p2, RrC3507_p4, RrC3508_p2, RrC350_p8, RrC350_p9, RrC3512_p2, RrC3513_p2, RrC3516_p2, RrC3516_p3, RrC3518_p2, RrC3519_p1, RrC3520_p2, RrC3530_p2, RrC3531_p1, RrC35334_p1, RrC3533_p1, RrC35368_p1, RrC353_p10, RrC353_p3, RrC353_p6,
RrC353_p7, RrC353_p9, RrC3541_p1, RrC35441_p1, RrC3545_p3, RrC354_p3, RrC3551_p3, RrC35538_p1, RrC3559_p3, RrC355_p4, RrC35616_p1, RrC3561_p3, RrC35638_p1, RrC3564_p1, RrC3568_p3, RrC356_p2, RrC356_p4, RrC35724_p1, RrC3572_p2, RrC3575_p1, RrC3578_p1, RrC3579_p2, RrC357_p2, RrC357_p8, RrC3582_p2,
RrC3583_p1, RrC358_p4, RrC358_p5, RrC3590_p2, RrC3598_p3, RrC3601_p1, RrC3605_p2, RrC3605_p3, RrC3607_p1, RrC360_p1, RrC3615_p1, RrC3633_p1, RrC3636_p2, RrC36386_p1, RrC363_p4, RrC3640_p3, RrC36415_p1, RrC3646_p2, RrC364_p3, RrC364_p4, RrC3653_p1, RrC3657_p1, RrC3657_p2, RrC365_p7, RrC3666_p4,
RrC36677_p1, RrC36720_p1, RrC3672_p4, RrC36735_p1, RrC3674_p3, RrC3686_p2, RrC368_p2, RrC3690_p2, RrC3693_p1, RrC3698_p1, RrC36_p2, RrC36_p4, RrC3702_p1, RrC37043_p1, RrC3704_p3, RrC370_p2, RrC370_p3, RrC370_p6, RrC37158_p1, RrC3715_p4, RrC3718_p1, RrC3718_p3, RrC371_p1, RrC37217_p1, RrC3722_p2,
RrC3723_p2, RrC3725_p1, RrC372_p2, RrC372_p7, RrC3733_p1, RrC3733_p2, RrC37349_p1, RrC373_p1, RrC3747_p1, RrC37525_p1, RrC3758_p2, RrC375_p4, RrC3760_p1, RrC3761_p1, RrC3766_p2, RrC376_p4, RrC3770_p1, RrC3771_p1, RrC3774_p1, RrC3775_p3, RrC377_p1, RrC377_p10, RrC377_p4, RrC377_p7, RrC377_p9,
RrC3782_p3, RrC3783_p2, RrC3785_p2, RrC3790_p1, RrC3790_p2, RrC3793_p1, RrC3796_p4, RrC3797_p1, RrC3799_p2, RrC37_p8, RrC3806_p2, RrC38086_p1, RrC3809_p4, RrC380_p1, RrC380_p10, RrC380_p14, RrC380_p9, RrC3811_p3, RrC3813_p4, RrC3816_p3, RrC3822_p1, RrC3822_p3, RrC3825_p1, RrC3832_p2, RrC3834_p1,
RrC3836_p2, RrC3846_p1, RrC3846_p2, RrC38572_p1, RrC3859_p1, RrC385_p5, RrC385_p9, RrC3861_p2, RrC3866_p1, RrC3868_p2, RrC38714_p1, RrC38716_p1, RrC3872_p1, RrC3876_p1, RrC387_p1, RrC38805_p1, RrC3887_p1, RrC388_p1, RrC3891_p1, RrC3895_p1, RrC3898_p2, RrC38_p1, RrC38_p11, RrC38_p14, RrC38_p15,
RrC38_p4, RrC38_p7, RrC3906_p3, RrC390_p6, RrC390_p8, RrC3913_p1, RrC3914_p1, RrC3919_p2, RrC3923_p1, RrC3923_p4, RrC39240_p1, RrC3924_p1, RrC3926_p1, RrC392_p3, RrC392_p5, RrC392_p6, RrC392_p7, RrC3933_p2, RrC3939_p1, RrC393_p3, RrC393_p6, RrC3943_p2, RrC3944_p2, RrC3945_p3, RrC3945_p4,
RrC394_p7, RrC3952_p3, RrC3956_p3, RrC395_p2, RrC3960_p1, RrC3962_p2, RrC3962_p5, RrC396_p11, RrC396_p4, RrC396_p5, RrC396_p6, RrC3973_p1, RrC3979_p2, RrC397_p3, RrC397_p4, RrC397_p5, RrC3984_p1, RrC3986_p1, RrC3988_p1, RrC398_p2, RrC3991_p2, RrC3995_p4, RrC39960_p1, RrC3997_p3, RrC3998_p3,
RrC39_p11, RrC39_p3, RrC39_p5, RrC3_p10, RrC3_p14, RrC3_p7, RrC4000_p1, RrC40011_p1, RrC40016_p1, RrC4001_p1, RrC40097_p1, RrC40144_p1, RrC40156_p1, RrC40181_p1, RrC4018_p2, RrC4022_p1, RrC4022_p2, RrC4027_p3, RrC4028_p2, RrC4029_p1, RrC4029_p4, RrC40370_p1, RrC4037_p2, RrC403_p6, RrC403_p7,
RrC4040_p2, RrC405_p1, RrC405_p6, RrC4063_p2, RrC4069_p2, RrC406_p2, RrC4086_p1, RrC4090_p3, RrC40946_p1, RrC4096_p3, RrC4097_p1, RrC40_p10, RrC40_p3, RrC4102_p2, RrC4102_p4, RrC4103_p1, RrC4109_p2, RrC41145_p1, RrC4119_p2, RrC411_p3, RrC411_p4, RrC4122_p3, RrC4130_p2, RrC4131_p2, RrC4132_p2,
RrC4137_p1, RrC4137_p2, RrC413_p9, RrC4140_p1, RrC4157_p3, RrC415_p2, RrC415_p5, RrC4161_p2, RrC416_p6, RrC4178_p3, RrC417_p2, RrC417_p3, RrC417_p4, RrC417_p7, RrC41836_p1, RrC4188_p1, RrC4188_p2, RrC418_p1, RrC418_p4, RrC418_p6, RrC418_p8, RrC41910_p1, RrC4193_p1, RrC4195_p1, RrC4195_p6,
RrC41997_p1, RrC4199_p3, RrC419_p4, RrC419_p5, RrC4201_p2, RrC4210_p1, RrC4218_p2, RrC4218_p3, RrC421_p12, RrC421_p2, RrC421_p8, RrC421_p9, RrC4222_p1, RrC4222_p3, RrC4225_p1, RrC4229_p3, RrC4235_p1, RrC4239_p3, RrC4249_p1, RrC4253_p1, RrC4255_p1, RrC42588_p1, RrC425_p10, RrC4261_p1, RrC42628_p1,
RrC4267_p1, RrC426_p8, RrC4270_p3, RrC4270_p5, RrC4270_p6, RrC4279_p2, RrC4279_p3, RrC427_p3, RrC4283_p1, RrC4286_p1, RrC4286_p2, RrC4287_p1, RrC4289_p2, RrC4289_p4, RrC428_p3, RrC4293_p1, RrC4295_p1, RrC4299_p1, RrC4299_p3, RrC429_p5, RrC42_p2, RrC42_p3, RrC42_p4, RrC42_p5, RrC4301_p2,
RrC4302_p3, RrC4304_p3, RrC4306_p1, RrC4309_p1, RrC430_p4, RrC430_p6, RrC4313_p1, RrC4314_p4, RrC4318_p2, RrC432_p5, RrC4332_p1, RrC4332_p3, RrC43363_p1, RrC433_p3, RrC4340_p2, RrC4346_p3, RrC4349_p1, RrC434_p3, RrC4350_p2, RrC4354_p1, RrC4356_p1, RrC4356_p5, RrC435_p5, RrC435_p9, RrC4367_p1,
RrC4372_p2, RrC4378_p1, RrC437_p1, RrC43812_p1, RrC4382_p1, RrC4382_p5, RrC438_p5, RrC438_p6, RrC4393_p3, RrC4393_p4, RrC4395_p1, RrC4395_p3, RrC439_p5, RrC4400_p1, RrC4408_p2, RrC4409_p2, RrC4410_p2, RrC4411_p2, RrC4414_p2, RrC4416_p4, RrC441_p6, RrC4421_p2, RrC4422_p1, RrC4424_p2, RrC4433_p3,
RrC44348_p1, RrC4436_p1, RrC4439_p2, RrC4447_p2, RrC444_p3, RrC4457_p1, RrC4465_p2, RrC4468_p3, RrC4469_p1, RrC4470_p7, RrC4471_p2, RrC4471_p3, RrC4474_p3, RrC4478_p2, RrC447_p3, RrC4480_p1, RrC4482_p1, RrC4486_p2, RrC4497_p1, RrC4497_p2, RrC44_p12, RrC44_p9, RrC4501_p1, RrC4505_p2, RrC4505_p3,
RrC4505_p4, RrC4506_p1, RrC45076_p1, RrC4518_p1, RrC451_p4, RrC451_p7, RrC451_p9, RrC45208_p1, RrC452_p9, RrC4549_p2, RrC454_p2, RrC454_p4, RrC4554_p2, RrC4558_p3, RrC455_p5, RrC455_p9, RrC4565_p5, RrC456_p7, RrC4570_p1, RrC4573_p1, RrC4574_p1, RrC457_p4, RrC4586_p2, RrC4587_p1, RrC458_p6,
RrC4594_p1, RrC4594_p5, RrC4594_p6, RrC4596_p1, RrC45998_p1, RrC4599_p1, RrC45_p1, RrC4604_p2, RrC460_p3, RrC460_p4, RrC4611_p1, RrC4613_p2, RrC4613_p3, RrC4615_p2, RrC4617_p2, RrC4617_p3, RrC46182_p1, RrC4618_p1, RrC4634_p1, RrC463_p2, RrC4640_p2, RrC4649_p1, RrC4650_p1, RrC4651_p1, RrC46531_p1,
RrC4655_p1, RrC4657_p1, RrC465_p7, RrC4660_p2, RrC4661_p3, RrC4663_p5, RrC4663_p7, RrC4664_p1, RrC4665_p5, RrC466_p1, RrC466_p7, RrC4673_p1, RrC46746_p1, RrC4676_p4, RrC4677_p1, RrC467_p3, RrC467_p4, RrC4683_p2, RrC4686_p1, RrC4688_p1, RrC4692_p1, RrC46_p2, RrC46_p3, RrC46_p4, RrC46_p7,
RrC4700_p2, RrC4707_p2, RrC4712_p1, RrC4717_p2, RrC4719_p1, RrC47211_p1, RrC4723_p2, RrC4724_p1, RrC4724_p3, RrC472_p4, RrC472_p6, RrC4730_p1, RrC4732_p1, RrC4737_p4, RrC4755_p1, RrC4758_p2, RrC4759_p1, RrC4760_p2, RrC4761_p3, RrC4764_p2, RrC4766_p3, RrC4766_p4, RrC476_p1, RrC4774_p1, RrC4779_p1,
RrC47807_p1, RrC4780_p1, RrC4782_p1, RrC4782_p3, RrC4789_p2, RrC4797_p1, RrC47_p10, RrC47_p14, RrC4805_p1, RrC4812_p2, RrC4812_p3, RrC481_p3, RrC4820_p1, RrC4820_p2, RrC48223_p1, RrC4823_p2, RrC4829_p1, RrC482_p2, RrC482_p4, RrC48312_p1, RrC4834_p2, RrC4835_p3, RrC4837_p1, RrC4840_p1, RrC4840_p2,
RrC4845_p1, RrC4846_p1, RrC4846_p4, RrC4847_p1, RrC4847_p2, RrC4855_p1, RrC4869_p2, RrC486_p2, RrC4870_p1, RrC4871_p2, RrC4874_p1, RrC487_p1, RrC4883_p1, RrC4885_p3, RrC488_p3, RrC4893_p1, RrC4896_p1, RrC4896_p2, RrC4898_p3, RrC489_p5, RrC48_p16, RrC48_p17, RrC48_p2, RrC48_p3, RrC48_p7,
RrC48_p9, RrC4910_p3, RrC4917_p3, RrC4927_p1, RrC492_p1, RrC492_p2, RrC4939_p2, RrC4942_p1, RrC4945_p2, RrC4949_p3, RrC49544_p1, RrC4958_p1, RrC4958_p5, RrC49599_p1, RrC495_p5, RrC49658_p1, RrC4966_p1, RrC4970_p2, RrC4972_p1, RrC4974_p1, RrC4976_p1, RrC4979_p1, RrC497_p4, RrC497_p5, RrC4981_p2,
RrC4986_p2, RrC4986_p3, RrC4987_p2, RrC4994_p2, RrC499_p4, RrC499_p5, RrC49_p6, RrC4_p1, RrC4_p23, RrC4_p24, RrC5007_p2, RrC5009_p2, RrC5009_p3, RrC500_p4, RrC500_p6, RrC501_p6, RrC5021_p1, RrC5028_p1, RrC502_p5, RrC5050_p1, RrC5054_p3, RrC5057_p1, RrC5063_p2, RrC5069_p1, RrC5069_p2,
RrC506_p1, RrC506_p2, RrC506_p7, RrC5071_p1, RrC50788_p1, RrC507_p1, RrC5087_p1, RrC508_p3, RrC5091_p3, RrC5095_p3, RrC5098_p1, RrC5098_p2, RrC5107_p1, RrC5110_p2, RrC5112_p3, RrC5125_p2, RrC5128_p2, RrC5130_p1, RrC5132_p1, RrC5132_p3, RrC5136_p1, RrC5139_p1, RrC513_p4, RrC5147_p2, RrC5148_p2,
RrC5148_p3, RrC51575_p1, RrC5157_p2, RrC5157_p3, RrC5161_p2, RrC5167_p3, RrC5175_p1, RrC5175_p2, RrC5175_p3, RrC517_p2, RrC517_p3, RrC5188_p2, RrC5196_p1, RrC5199_p1, RrC51_p6, RrC5200_p1, RrC5201_p1, RrC520_p5, RrC521_p1, RrC5221_p2, RrC522_p2, RrC5234_p1, RrC5235_p3, RrC5237_p1, RrC523_p4,
RrC523_p5, RrC5248_p1, RrC524_p4, RrC5253_p2, RrC5253_p3, RrC5259_p3, RrC525_p4, RrC5260_p1, RrC5274_p2, RrC527_p6, RrC5281_p1, RrC5282_p1, RrC5282_p3, RrC5283_p1, RrC5283_p3, RrC528_p3, RrC528_p7, RrC52_p7, RrC5301_p1, RrC5303_p2, RrC5305_p1, RrC5306_p2, RrC5306_p3, RrC530_p1, RrC530_p3,
RrC530_p4, RrC530_p5, RrC530_p8, RrC530_p9, RrC5310_p4, RrC5315_p4, RrC5323_p3, RrC5338_p2, RrC533_p3, RrC5341_p1, RrC5341_p3, RrC5342_p1, RrC5347_p2, RrC5349_p1, RrC5350_p2, RrC5351_p1, RrC5351_p2, RrC53544_p1, RrC5358_p1, RrC5361_p2, RrC5361_p3, RrC5365_p4, RrC5370_p2, RrC5370_p3, RrC5374_p1,
RrC5376_p3, RrC5379_p3, RrC537_p1, RrC5385_p1, RrC538_p4, RrC538_p6, RrC538_p7, RrC5392_p2, RrC5393_p2, RrC53970_p1, RrC53_p7, RrC53_p9, RrC5400_p3, RrC5401_p3, RrC5405_p1, RrC5405_p2, RrC5408_p2, RrC540_p2, RrC540_p5, RrC5410_p1, RrC5413_p1, RrC5419_p1, RrC5421_p2, RrC5421_p3, RrC5424_p1,
RrC5424_p3, RrC5429_p2, RrC542_p1, RrC5430_p1, RrC543_p3, RrC543_p5, RrC5444_p3, RrC544_p6, RrC5450_p1, RrC5457_p1, RrC5458_p1, RrC5464_p1, RrC546_p1, RrC546_p8, RrC547_p3, RrC5482_p3, RrC5484_p1, RrC5486_p4, RrC5490_p1, RrC54988_p1, RrC5499_p1, RrC5499_p2, RrC549_p2, RrC5501_p1, RrC5504_p1,
RrC550_p2, RrC5511_p2, RrC5518_p1, RrC5521_p1, RrC5528_p1, RrC552_p1, RrC552_p3, RrC552_p6, RrC5533_p1, RrC5535_p1, RrC553_p2, RrC5541_p3, RrC5541_p4, RrC5546_p1, RrC554_p7, RrC5551_p1, RrC5553_p1, RrC555_p1, RrC555_p7, RrC5561_p4, RrC55621_p1, RrC5567_p2, RrC5582_p1, RrC5585_p3, RrC5590_p3,
RrC5595_p1, RrC5595_p2, RrC559_p7, RrC55_p10, RrC55_p11, RrC55_p2, RrC55_p4, RrC55_p6, RrC5604_p1, RrC5608_p1, RrC5611_p5, RrC561_p4, RrC56285_p1, RrC5632_p1, RrC5633_p2, RrC563_p1, RrC563_p2, RrC5645_p1, RrC5645_p2, RrC5648_p2, RrC5654_p2, RrC5656_p2, RrC5657_p2, RrC565_p6, RrC565_p7,
RrC5662_p1, RrC5664_p1, RrC566_p1, RrC5670_p3, RrC5674_p1, RrC5675_p2, RrC5684_p1, RrC568_p2, RrC568_p6, RrC5703_p1, RrC5712_p2, RrC57167_p1, RrC5721_p1, RrC5721_p2, RrC5721_p3, RrC5725_p1, RrC5740_p2, RrC5744_p1, RrC5744_p2, RrC574_p2, RrC574_p5, RrC5752_p2, RrC5753_p1, RrC5759_p1, RrC575_p9,
RrC5762_p1, RrC5768_p1, RrC576_p1, RrC576_p3, RrC5779_p2, RrC577_p3, RrC5781_p3, RrC5783_p1, RrC5791_p3, RrC5792_p2, RrC5793_p3, RrC5795_p4, RrC5799_p2, RrC579_p2, RrC57_p1, RrC57_p4, RrC57_p6, RrC5800_p2, RrC5804_p3, RrC5809_p2, RrC580_p2, RrC5810_p1, RrC58191_p1, RrC581_p3, RrC5820_p3,
RrC5826_p3, RrC582_p2, RrC582_p3, RrC5837_p3, RrC5839_p1, RrC5839_p4, RrC583_p2, RrC5845_p1, RrC584_p2, RrC5854_p5, RrC5857_p1, RrC5861_p4, RrC5865_p1, RrC5873_p1, RrC5874_p1, RrC5877_p1, RrC5881_p2, RrC58852_p1, RrC5892_p3, RrC5892_p4, RrC5895_p1, RrC5898_p1, RrC5901_p2, RrC5907_p1, RrC5913_p2,
RrC5920_p1, RrC5927_p3, RrC5935_p2, RrC5941_p3, RrC5943_p1, RrC5944_p1, RrC5948_p1, RrC5949_p2, RrC5957_p3, RrC5958_p1, RrC595_p7, RrC5963_p1, RrC5965_p1, RrC5966_p1, RrC596_p3, RrC5975_p2, RrC5979_p3, RrC597_p4, RrC597_p5, RrC5980_p1, RrC5982_p1, RrC5984_p1, RrC5988_p3, RrC5990_p1, RrC5991_p2,
RrC5995_p1, RrC5996_p2, RrC5996_p3, RrC5999_p1, RrC59_p1, RrC59_p7, RrC6004_p1, RrC6009_p2, RrC600_p6, RrC600_p7, RrC6010_p2, RrC6012_p1, RrC6015_p2, RrC6028_p1, RrC602_p1, RrC602_p2, RrC602_p4, RrC6039_p1, RrC6039_p2, RrC6041_p2, RrC6051_p3, RrC6051_p4, RrC6064_p2, RrC6065_p2, RrC6068_p1,
RrC606_p1, RrC606_p10, RrC606_p2, RrC606_p8, RrC6071_p1, RrC6071_p2, RrC6073_p2, RrC6076_p2, RrC6078_p1, RrC6078_p2, RrC6084_p1, RrC60858_p1, RrC6092_p1, RrC6094_p3, RrC6097_p2, RrC6099_p1, RrC60_p10, RrC60_p9, RrC6105_p1, RrC6106_p2, RrC6107_p2, RrC6107_p3, RrC610_p2, RrC6110_p1, RrC6110_p2,
RrC6115_p1, RrC611_p6, RrC6121_p2, RrC6123_p1, RrC6123_p2, RrC612_p4, RrC613_p3, RrC6142_p4, RrC6146_p3, RrC6148_p2, RrC614_p5, RrC614_p9, RrC6153_p1, RrC615_p1, RrC6160_p2, RrC61688_p1, RrC616_p1, RrC616_p3, RrC617_p2, RrC617_p6, RrC6180_p4, RrC6184_p3, RrC6186_p2, RrC6187_p1, RrC6188_p1,
RrC6189_p1, RrC6192_p1, RrC6195_p3, RrC61_p3, RrC61_p9, RrC6200_p2, RrC6204_p1, RrC6204_p2, RrC6207_p1, RrC6213_p2, RrC621_p2, RrC621_p3, RrC6220_p1, RrC6225_p2, RrC622_p2, RrC622_p4, RrC6230_p2, RrC623_p2, RrC623_p5, RrC6240_p2, RrC6244_p1, RrC6246_p3, RrC6257_p3, RrC6259_p2, RrC6260_p1,
RrC6261_p2, RrC6267_p1, RrC6279_p2, RrC6284_p2, RrC6284_p3, RrC6285_p2, RrC6288_p2, RrC62919_p1, RrC6292_p1, RrC629_p6, RrC629_p9, RrC62_p1, RrC62_p6, RrC6303_p1, RrC6307_p1, RrC630_p7, RrC6315_p1, RrC6322_p1, RrC6322_p2, RrC6323_p1, RrC6323_p2, RrC6324_p1, RrC632_p2, RrC63320_p1, RrC6334_p4,
RrC6337_p1, RrC6347_p1, RrC6357_p3, RrC6361_p3, RrC6369_p2, RrC636_p4, RrC636_p6, RrC636_p8, RrC6370_p1, RrC6374_p1, RrC6376_p1, RrC637_p3, RrC637_p4, RrC6382_p1, RrC6394_p1, RrC6395_p1, RrC63970_p1, RrC639_p2, RrC63_p2, RrC6400_p1, RrC6405_p1, RrC6409_p2, RrC6409_p3, RrC640_p7, RrC6410_p1,
RrC6413_p2, RrC6416_p1, RrC641_p8, RrC642_p1, RrC642_p7, RrC6439_p2, RrC6439_p3, RrC643_p1, RrC6454_p2, RrC6456_p2, RrC645_p1, RrC6461_p1, RrC6461_p3, RrC6463_p2, RrC6463_p3, RrC6463_p4, RrC6465_p1, RrC6467_p2, RrC6468_p1, RrC6475_p3, RrC6478_p2, RrC647_p7, RrC6480_p2, RrC648_p8, RrC6494_p2,
RrC64_p2, RrC64_p3, RrC6508_p3, RrC6508_p4, RrC650_p8, RrC6517_p1, RrC6518_p1, RrC651_p2, RrC652_p2, RrC652_p4, RrC653_p4, RrC6542_p3, RrC654_p1, RrC654_p4, RrC6552_p2, RrC6553_p1, RrC6560_p1, RrC6564_p4, RrC6579_p1, RrC6579_p2, RrC657_p1, RrC6581_p3, RrC6584_p2, RrC6586_p1, RrC658_p3,
RrC658_p4, RrC6597_p1, RrC65_p8, RrC6601_p1, RrC6603_p1, RrC6606_p2, RrC660_p1, RrC660_p7, RrC6610_p1, RrC6611_p1, RrC6617_p1, RrC6617_p2, RrC6625_p2, RrC6626_p1, RrC662_p5, RrC6631_p1, RrC6633_p1, RrC6634_p1, RrC6637_p1, RrC6639_p2, RrC663_p2, RrC663_p3, RrC6642_p3, RrC6653_p1, RrC6655_p2,
RrC6657_p2, RrC6659_p1, RrC6670_p3, RrC6683_p1, RrC668_p1, RrC6691_p2, RrC6699_p1, RrC6699_p2, RrC66_p5, RrC671_p2, RrC671_p3, RrC671_p4, RrC6722_p1, RrC6733_p2, RrC6734_p2, RrC6734_p3, RrC6737_p3, RrC673_p4, RrC6740_p2, RrC6751_p2, RrC6768_p1, RrC6770_p1, RrC6770_p2, RrC6782_p1, RrC6782_p2,
RrC6786_p3, RrC6798_p2, RrC6798_p3, RrC6798_p4, RrC6799_p1, RrC67_p7, RrC6805_p1, RrC6808_p4, RrC6810_p1, RrC6810_p2, RrC6816_p1, RrC6818_p1, RrC6823_p3, RrC682_p2, RrC6833_p1, RrC683_p1, RrC6840_p1, RrC6840_p2, RrC6840_p3, RrC6846_p1, RrC6848_p2, RrC6849_p2, RrC684_p3, RrC684_p4, RrC684_p5,
RrC6851_p1, RrC6857_p1, RrC685_p6, RrC685_p7, RrC686_p9, RrC6870_p2, RrC6872_p2, RrC6876_p3, RrC6877_p1, RrC6884_p1, RrC688_p1, RrC6899_p1, RrC6899_p2, RrC689_p1, RrC68_p1, RrC6909_p1, RrC6929_p2, RrC6932_p2, RrC6933_p1, RrC693_p5, RrC6947_p3, RrC694_p2, RrC694_p3, RrC695_p1, RrC6965_p2,
RrC6968_p2, RrC6974_p2, RrC6979_p1, RrC6982_p2, RrC6989_p1, RrC698_p2, RrC6993_p1, RrC69_p1, RrC69_p3, RrC69_p5, RrC6_p3, RrC6_p5, RrC7008_p1, RrC700_p1, RrC700_p6, RrC7012_p2, RrC7014_p1, RrC7014_p2, RrC7016_p1, RrC7019_p1, RrC701_p2, RrC701_p3, RrC7027_p1, RrC7028_p2, RrC7030_p1,
RrC7031_p1, RrC7034_p4, RrC7037_p2, RrC7048_p1, RrC705_p2, RrC705_p4, RrC707_p7, RrC7081_p1, RrC7096_p3, RrC70_p12, RrC70_p4, RrC70_p8, RrC7103_p1, RrC710_p1, RrC7113_p1, RrC7114_p2, RrC7127_p2, RrC7128_p1, RrC7133_p2, RrC7137_p2, RrC7138_p1, RrC7148_p2, RrC7158_p1, RrC7159_p3, RrC715_p1,
RrC715_p3, RrC7167_p2, RrC716_p2, RrC716_p3, RrC7179_p2, RrC717_p3, RrC7181_p1, RrC7185_p1, RrC7187_p1, RrC7189_p1, RrC718_p7, RrC7197_p1, RrC7198_p1, RrC7199_p1, RrC71_p1, RrC71_p4, RrC720_p2, RrC721_p3, RrC7220_p1, RrC722_p2, RrC7235_p2, RrC723_p1, RrC723_p2, RrC723_p3, RrC723_p6,
RrC7248_p3, RrC724_p1, RrC724_p3, RrC725_p3, RrC7261_p3, RrC7261_p4, RrC7264_p1, RrC7265_p2, RrC7266_p1, RrC726_p1, RrC7272_p2, RrC7274_p1, RrC7281_p1, RrC7288_p1, RrC7288_p2, RrC728_p4, RrC729_p3, RrC7303_p1, RrC7303_p4, RrC7304_p2, RrC730_p4, RrC7310_p1, RrC7312_p1, RrC7317_p2, RrC731_p4,
RrC7326_p1, RrC7336_p1, RrC7339_p2, RrC733_p2, RrC7341_p1, RrC7346_p2, RrC734_p1, RrC7351_p1, RrC7354_p2, RrC7357_p1, RrC7358_p2, RrC7359_p1, RrC7359_p2, RrC735_p5, RrC736_p1, RrC736_p6, RrC737_p3, RrC7385_p1, RrC7385_p2, RrC738_p6, RrC739_p3, RrC739_p4, RrC7404_p2, RrC7415_p1, RrC7416_p2,
RrC7423_p1, RrC742_p3, RrC7430_p1, RrC7443_p3, RrC7444_p1, RrC7463_p1, RrC7467_p1, RrC7472_p2, RrC7481_p2, RrC7482_p1, RrC748_p4, RrC7499_p1, RrC74_p4, RrC7500_p1, RrC7510_p2, RrC7511_p1, RrC7511_p2, RrC7516_p1, RrC7516_p2, RrC7517_p1, RrC7525_p1, RrC7525_p2, RrC7529_p2, RrC7531_p2, RrC7531_p3,
RrC753_p2, RrC753_p4, RrC7544_p3, RrC754_p1, RrC754_p8, RrC7552_p1, RrC7555_p1, RrC7556_p1, RrC755_p4, RrC7567_p2, RrC7568_p2, RrC7568_p4, RrC7573_p1, RrC757_p1, RrC7580_p1, RrC7580_p2, RrC7582_p1, RrC7589_p2, RrC758_p1, RrC7603_p1, RrC7604_p1, RrC760_p6, RrC7610_p1, RrC7610_p2, RrC7610_p3,
RrC7622_p3, RrC7629_p3, RrC7631_p2, RrC764_p7, RrC7659_p2, RrC765_p1, RrC765_p5, RrC7661_p2, RrC7662_p1, RrC7672_p2, RrC7675_p1, RrC7678_p1, RrC767_p4, RrC7681_p1, RrC7687_p1, RrC768_p3, RrC769_p6, RrC7704_p2, RrC7714_p2, RrC772_p3, RrC7730_p1, RrC7730_p2, RrC7746_p1, RrC774_p4, RrC7759_p3,
RrC7764_p1, RrC7765_p1, RrC7765_p2, RrC7765_p3, RrC776_p5, RrC776_p6, RrC7770_p2, RrC7771_p1, RrC777_p4, RrC777_p7, RrC7780_p1, RrC7781_p1, RrC7781_p3, RrC7787_p1, RrC778_p4, RrC7790_p1, RrC7791_p1, RrC7793_p1, RrC7796_p1, RrC7798_p1, RrC779_p6, RrC779_p7, RrC780_p6, RrC7811_p1, RrC7818_p3,
RrC7818_p4, RrC781_p2, RrC781_p5, RrC7827_p2, RrC7837_p1, RrC7837_p2, RrC7839_p1, RrC783_p2, RrC783_p3, RrC7849_p1, RrC784_p2, RrC7852_p4, RrC7857_p1, RrC7858_p1, RrC7859_p1, RrC7870_p1, RrC7873_p1, RrC7884_p1, RrC7886_p1, RrC7891_p1, RrC7898_p1, RrC7899_p1, RrC789_p1, RrC78_p6, RrC7901_p1,
RrC7904_p1, RrC7913_p1, RrC7918_p1, RrC7919_p1, RrC791_p3, RrC791_p4, RrC7921_p1, RrC7921_p5, RrC792_p3, RrC792_p8, RrC793_p1, RrC793_p3, RrC793_p4, RrC7941_p3, RrC7954_p1, RrC7958_p3, RrC795_p7, RrC7962_p1, RrC7963_p2, RrC7978_p4, RrC797_p6, RrC798_p4, RrC798_p6, RrC7996_p1, RrC7996_p3,
RrC79_p8, RrC7_p10, RrC7_p11, RrC7_p12, RrC7_p13, RrC7_p15, RrC7_p8, RrC7_p9, RrC8000_p1, RrC8002_p1, RrC801_p4, RrC801_p6, RrC8027_p2, RrC802_p2, RrC8031_p2, RrC8043_p2, RrC8044_p1, RrC804_p6, RrC8053_p1, RrC8057_p2, RrC8058_p1, RrC8065_p2, RrC806_p1, RrC806_p5, RrC806_p7,
RrC8077_p2, RrC807_p1, RrC807_p2, RrC807_p3, RrC808_p3, RrC8095_p2, RrC809_p3, RrC809_p4, RrC809_p5, RrC8105_p1, RrC8111_p1, RrC811_p5, RrC8129_p2, RrC8140_p1, RrC8146_p2, RrC8150_p2, RrC8157_p1, RrC815_p2, RrC8168_p2, RrC8172_p2, RrC8181_p1, RrC8186_p2, RrC8186_p3, RrC8188_p2, RrC8191_p2,
RrC8192_p1, RrC8196_p1, RrC81_p3, RrC81_p8, RrC8205_p1, RrC8206_p2, RrC821_p2, RrC8231_p1, RrC8231_p3, RrC823_p1, RrC823_p5, RrC8242_p1, RrC8244_p1, RrC8247_p3, RrC824_p4, RrC824_p5, RrC824_p6, RrC8252_p1, RrC8255_p1, RrC8258_p1, RrC8259_p1, RrC826_p5, RrC8278_p1, RrC8287_p2, RrC828_p3,
RrC8294_p1, RrC8295_p1, RrC829_p1, RrC829_p5, RrC82_p10, RrC82_p3, RrC8307_p2, RrC8309_p1, RrC8309_p2, RrC830_p2, RrC8311_p1, RrC8320_p3, RrC8334_p1, RrC833_p1, RrC8346_p1, RrC8351_p3, RrC8360_p1, RrC836_p7, RrC8397_p1, RrC83_p6, RrC8404_p1, RrC840_p1, RrC840_p7, RrC8414_p3, RrC8416_p2,
RrC841_p2, RrC841_p4, RrC841_p6, RrC8427_p2, RrC842_p10, RrC8431_p2, RrC8434_p2, RrC845_p1, RrC845_p2, RrC8464_p1, RrC8465_p1, RrC8465_p3, RrC8466_p2, RrC847_p5, RrC8481_p1, RrC8488_p1, RrC8494_p2, RrC84_p1, RrC8503_p1, RrC850_p2, RrC8516_p1, RrC851_p1, RrC8522_p2, RrC8524_p1, RrC852_p5,
RrC852_p7, RrC8531_p1, RrC8535_p2, RrC8545_p1, RrC8545_p2, RrC8548_p1, RrC854_p4, RrC8554_p1, RrC8561_p2, RrC8564_p3, RrC857_p5, RrC8584_p1, RrC858_p2, RrC8594_p1, RrC859_p3, RrC85_p12, RrC8603_p2, RrC860_p1, RrC860_p3, RrC862_p5, RrC8630_p1, RrC8634_p1, RrC863_p3, RrC8641_p1, RrC8643_p1,
RrC8648_p1, RrC864_p2, RrC864_p5, RrC865_p1, RrC8672_p1, RrC8683_p2, RrC869_p1, RrC86_p10, RrC86_p7, RrC86_p9, RrC8706_p1, RrC870_p1, RrC8714_p1, RrC8720_p1, RrC8736_p1, RrC8741_p2, RrC8749_p1, RrC874_p3, RrC8758_p1, RrC8765_p2, RrC876_p3, RrC876_p4, RrC8776_p1, RrC8777_p2, RrC8780_p1,
RrC8785_p2, RrC8798_p2, RrC879_p4, RrC87_p13, RrC87_p16, RrC87_p9, RrC8806_p3, RrC8813_p2, RrC8815_p1, RrC8819_p1, RrC881_p3, RrC8820_p2, RrC8827_p3, RrC8838_p1, RrC884_p3, RrC8850_p2, RrC885_p1, RrC8866_p1, RrC8867_p1, RrC887_p2, RrC8886_p2, RrC8888_p6, RrC8898_p1, RrC8905_p2, RrC8905_p3,
RrC8908_p1, RrC8914_p2, RrC891_p5, RrC8923_p2, RrC8928_p2, RrC892_p1, RrC8937_p1, RrC8943_p1, RrC8943_p2, RrC894_p3, RrC8958_p2, RrC896_p1, RrC896_p2, RrC8981_p1, RrC8983_p2, RrC8988_p1, RrC8991_p1, RrC8994_p1, RrC899_p4, RrC89_p10, RrC89_p2, RrC89_p5, RrC89_p8, RrC8_p12, RrC8_p13,
RrC9001_p1, RrC9009_p1, RrC900_p7, RrC901_p5, RrC901_p8, RrC9026_p3, RrC902_p2, RrC9037_p1, RrC9038_p1, RrC9048_p1, RrC904_p4, RrC9050_p2, RrC9051_p1, RrC9060_p2, RrC9068_p1, RrC907_p1, RrC907_p3, RrC9086_p2, RrC908_p5, RrC908_p6, RrC908_p7, RrC9094_p1, RrC9102_p3, RrC9105_p2, RrC9122_p1,
RrC9123_p2, RrC9124_p2, RrC912_p4, RrC9136_p1, RrC913_p4, RrC914_p2, RrC914_p3, RrC915_p2, RrC9164_p2, RrC916_p4, RrC9188_p1, RrC918_p4, RrC918_p7, RrC919_p2, RrC919_p3, RrC9201_p2, RrC9212_p2, RrC9219_p1, RrC921_p4, RrC9227_p1, RrC922_p1, RrC9233_p4, RrC9234_p1, RrC9235_p1, RrC923_p3,
RrC9252_p1, RrC9253_p1, RrC925_p1, RrC9262_p2, RrC9262_p4, RrC9266_p1, RrC9267_p1, RrC9271_p1, RrC928_p4, RrC9293_p1, RrC92_p4, RrC9310_p1, RrC9311_p1, RrC9312_p1, RrC9316_p2, RrC9317_p1, RrC931_p4, RrC9328_p2, RrC9331_p1, RrC933_p4, RrC933_p8, RrC9350_p1, RrC9359_p1, RrC9362_p1, RrC9368_p2,
RrC936_p8, RrC9379_p1, RrC937_p8, RrC9389_p1, RrC938_p6, RrC9391_p1, RrC93_p2, RrC9405_p1, RrC9424_p2, RrC9429_p2, RrC9433_p1, RrC9433_p2, RrC943_p2, RrC943_p4, RrC943_p5, RrC9440_p3, RrC9441_p1, RrC9454_p1, RrC9454_p2, RrC945_p3, RrC9466_p2, RrC946_p4, RrC9477_p1, RrC947_p1, RrC947_p4,
RrC9481_p2, RrC948_p2, RrC949_p6, RrC94_p5, RrC9502_p1, RrC9508_p2, RrC950_p1, RrC9510_p2, RrC951_p8, RrC9541_p1, RrC9552_p1, RrC9555_p1, RrC9557_p2, RrC9558_p1, RrC9568_p1, RrC9585_p1, RrC9587_p1, RrC9588_p1, RrC958_p1, RrC9598_p1, RrC95_p6, RrC9602_p1, RrC9621_p1, RrC9622_p2, RrC962_p3,
RrC962_p4, RrC962_p5, RrC9631_p1, RrC9633_p1, RrC9648_p1, RrC964_p1, RrC965_p4, RrC9687_p1, RrC968_p7, RrC9694_p3, RrC9695_p3, RrC9696_p1, RrC9711_p2, RrC9715_p3, RrC971_p1, RrC971_p2, RrC9731_p1, RrC9736_p1, RrC9738_p2, RrC9739_p1, RrC973_p9, RrC976_p2, RrC9774_p2, RrC9775_p2, RrC977_p3,
RrC977_p4, RrC9784_p1, RrC9788_p1, RrC978_p3, RrC9791_p2, RrC97_p6, RrC9847_p1, RrC9847_p2, RrC984_p2, RrC9861_p1, RrC9866_p1, RrC986_p1, RrC9881_p2, RrC9896_p1, RrC98_p13, RrC98_p8, RrC9908_p2, RrC9908_p3, RrC990_p1, RrC9910_p1, RrC9916_p2, RrC9917_p2, RrC991_p2, RrC991_p4, RrC9926_p1,
RrC9947_p2, RrC9957_p2, RrC995_p7, RrC996_p1, RrC997_p5, RrC9988_p1, RrC9992_p1, RrC999_p2, RrC999_p6, RrC99_p3, RrC99_p5, RrC99_p6, RrC9_p7
